Estrogen biosynthesis

Organism: Caenorhabditis elegans
Source: Reactome R-CEL-193144; GO: estrogen biosynthetic process (GO:0006703)

Inferred computationally, by protein orthology, from the curated human pathway; names of forms and residue numbers follow that pathway's proteins.

PMID: 15583024

Part of: Metabolism of steroid hormones

Steps, following the curated links (steps without a link are placed after those that make their inputs):

Step 1. CYP19A1 hydroxylates TEST to EST17b
Reaction: NADPH + H+ + TEST + O2 -> HCOOH + NADP+ + EST17b + H2O
Takes place in: cytosol
Enzyme or catalyst: Homologues of CYP19A1 [endoplasmic reticulum membrane], steroid hydroxylase activity
Where:
  TEST = testosterone
  HCOOH = formate
  EST17b = 17beta-estradiol
  Homologues of CYP19A1 = any of CYP19A1 (cyp-29A2), CYP19A1 (cyp-31A2), CYP19A1 (cyp-37B1), CYP19A1 (cyp-29A4), CYP19A1 (cyp-44A1), CYP19A1 (cyp-32A1), CYP19A1 (cyp-32B1), CYP19A1 (cyp-29A3), CYP19A1 (cyp-31A3), CYP19A1 (cyp-42A1), CYP19A1 (cyp-37A1)
PMID: 2171939, 8076586
Follows, from another pathway: HSD17B3-like proteins reducde ANDST to TEST (in Androgen biosynthesis)
Next: step 3

Step 2. AKR1B15 reduces EST17b to E1
Reaction: EST17b + NADP+ -> NADPH + E1 + H+
Takes place in: mitochondrial matrix
Enzyme or catalyst: Homologues of AKR1B15, estradiol 17-beta-dehydrogenase [NAD(P)+] activity (EC 1.1.1.62)
Where:
  E1 = estrone
  Homologues of AKR1B15 = any of AKR1B15 (F53F1.2), AKR1B15 (F53F1.3), AKR1B15 (C01G5.5), AKR1B15 (K07C5.2), AKR1B15 (exc-15), AKR1B15 (Y39G8B.1), AKR1B15 (Y39G8B.2)
PMID: 25577493

Step 3. HSD17B11 dehydrogenates EST17b to E1
Reaction: NADP+ + EST17b -> H+ + NADPH + E1
Takes place in: cytosol
Enzyme or catalyst: Homologues of HSD17B11, estradiol 17-beta-dehydrogenase [NAD(P)+] activity (EC 1.1.1.62)
Where:
  Homologues of HSD17B11 = any of dhs-3, dhs-4, dhs-29(20-300), dhs-19(20-300)
PMID: 12697717

Step 4. CYP19A1 hydroxylates ANDST to E1
Reaction: 3 NADPH + 4 H+ + ANDST + 3 O2 -> HCOOH + 4 H+ + 3 NADP+ + E1 + 4 H2O
Takes place in: cytosol
Enzyme or catalyst: Homologues of CYP19A1 [endoplasmic reticulum membrane], steroid hydroxylase activity
Where:
  ANDST = androst-4-ene-3,17-dione
PMID: 2171939, 8076586

Step 5. CYP19A1 binds Aromatase inhibitors
Reaction: Homologues of CYP19A1 [endoplasmic reticulum membrane] + Aromatase inhibitors [cytosol] -> CYP19A1:Aromatase inhibitors [endoplasmic reticulum membrane]
Where:
  Aromatase inhibitors = any of letrozole, anastrozole, exemestane, aminoglutethimide, testolactone, fadrozole
  letrozole = letrozole [Guide to Pharmacology:5209]
  anastrozole = anastrozole [Guide to Pharmacology:5137]
  exemestane = exemestane [Guide to Pharmacology:7073]
  aminoglutethimide = aminoglutethimide [Guide to Pharmacology:7054]
  testolactone = testolactone [Guide to Pharmacology:7303]
  fadrozole = fadrozole [Guide to Pharmacology:8311]
  CYP19A1:Aromatase inhibitors = complex of Homologues of CYP19A1, Aromatase inhibitors
PMID: 7336466, 12404296, 2149502, 16332571, 11895893, 1825337, 21335088

Genes (22): C01G5.5, F53F1.2, F53F1.3, K07C5.2, Y39G8B.1, Y39G8B.2, cyp-29A2, cyp-29A3, cyp-29A4, cyp-31A2, cyp-31A3, cyp-32A1, cyp-32B1, cyp-37A1, cyp-37B1, cyp-42A1, cyp-44A1, dhs-19, dhs-29, dhs-3, dhs-4, exc-15